Organism: Micromonospora endophytica. Proteins placed by automatic annotation (unreviewed entries).

Sub-pathway: L-leucine from 3-methyl-2-oxobutanoate
Step 1 of 4: 2-isopropylmalate synthase (EC 2.3.3.13). Genes: leuA (C1I93_15460, A0A2W2CC66)
  3-methyl-2-oxobutanoate + acetyl-CoA + H2O = (2S)-2-isopropylmalate + CoA + H(+) [RHEA:21524]
Step 2 of 4: 3-isopropylmalate dehydratase (EC 4.2.1.33). Genes: leuC (C1I93_11890, A0A2W2CVU7), leuD (C1I93_11885, A0A2W2DX29)
  (2R,3S)-3-isopropylmalate = (2S)-2-isopropylmalate [RHEA:32287]
Step 4 of 4: branched-chain-amino-acid transaminase (EC 2.6.1.42). Genes: C1I93_06590 (A0A2W2E2P9)
  L-isoleucine + 2-oxoglutarate = (S)-3-methyl-2-oxopentanoate + L-glutamate [RHEA:24801]
  L-valine + 2-oxoglutarate = 3-methyl-2-oxobutanoate + L-glutamate [RHEA:24813]
  L-leucine + 2-oxoglutarate = 4-methyl-2-oxopentanoate + L-glutamate [RHEA:18321]

Pathway: L-leucine biosynthesis (amino-acid biosynthesis) in Micromonospora endophytica.
